L-alanine degradation via transaminase pathway in Zancudomyces culisetae

Class: Amino-acid degradation. Proteins placed by automatic annotation (unreviewed entries).

Other members. Genes: AX774_g293 (A0A1R1PYV7)
